Organism: Musa balbisiana
Source: MbalbisianaCyc enzyme list, placed on PMN pathways by enzyme name (computationally predicted pathway/genome database)

Reaction steps:
1. a 7,8-dihydrofolate + NADPH + H+ => a tetrahydrofolate + NADP+ (EC 1.5.1.3)
   enzyme: dihydrofolate reductase, encoded by ITC1587_BCHR10_G28624, ITC1587_BCHR2_G04356, ITC1587_BCHR2_G04357, ITC1587_BCHR3_G05760, ITC1587_BCHR7_G19736
   follows step 3
2. L-serine + a tetrahydrofolate <=> glycine + a 5,10-methylenetetrahydrofolate + H2O (EC 2.1.2.1)
   enzyme: 5,10-methylenetetrahydrofolate:glycine hydroxymethyltransferase, encoded by ITC1587_BCHR10_G29806, ITC1587_BCHR10_G30326, ITC1587_BCHR6_G15362, ITC1587_BCHR10_G30766, ITC1587_BCHR6_G16363, ITC1587_BCHR3_G08227, ITC1587_BCHR6_G17196, ITC1587_BCHR7_G21443, ITC1587_BCHR8_G21498, ITC1587_BCHR9_G25209, ITC1587_BCHR9_G25669
3. a 5,10-methylenetetrahydrofolate + dUMP => dTMP + a 7,8-dihydrofolate (EC 2.1.1.45)
   enzyme: thymidylate synthase, encoded by ITC1587_BCHR2_G04357

Genes (16): ITC1587_BCHR10_G28624, ITC1587_BCHR2_G04356, ITC1587_BCHR2_G04357, ITC1587_BCHR3_G05760, ITC1587_BCHR7_G19736, ITC1587_BCHR10_G29806, ITC1587_BCHR10_G30326, ITC1587_BCHR6_G15362, ITC1587_BCHR10_G30766, ITC1587_BCHR6_G16363, ITC1587_BCHR3_G08227, ITC1587_BCHR6_G17196, ITC1587_BCHR7_G21443, ITC1587_BCHR8_G21498, ITC1587_BCHR9_G25209, ITC1587_BCHR9_G25669

This is the pathway dTMP de novo biosynthesis (mitochondrial)

Identifier: PWY66-385
Pathway class: Nucleoside and Nucleotide Biosynthesis
Evidence in the reference record: computational
